Tetrahydrofolate interconversion in Bradymonas sediminis

Class: One-carbon metabolism. Proteins placed by automatic annotation (unreviewed entries).

Member: glycine hydroxymethyltransferase (EC 2.1.2.1). Genes: glyA (DN745_18410, A0A2Z4FQ42)
  (6R)-5,10-methylene-5,6,7,8-tetrahydrofolate + glycine + H2O = (6S)-5,6,7,8-tetrahydrofolate + L-serine [RHEA:15481]
Member: methenyltetrahydrofolate cyclohydrolase (EC 3.5.4.9); methylenetetrahydrofolate dehydrogenase (NADP(+)) (EC 1.5.1.5). Genes: folD (DN745_08330, A0A2Z4FK64)
  (6R)-5,10-methenyltetrahydrofolate + H2O = (6R)-10-formyltetrahydrofolate + H(+) [RHEA:23700]
  (6R)-5,10-methylene-5,6,7,8-tetrahydrofolate + NADP(+) = (6R)-5,10-methenyltetrahydrofolate + NADPH [RHEA:22812]
Other members. Genes: DN745_03930 (A0A2Z4FQW8)
